L-methionine biosynthesis via de novo pathway in Subdoligranulum variabile DSM 15176

Class: Amino-acid biosynthesis. Proteins placed by automatic annotation (unreviewed entries).

Sub-pathway: L-homoserine from L-aspartate
Step 1 of 3: aspartate kinase (EC 2.7.2.4). Genes: SUBVAR_05695 (D1PMY0)
  L-aspartate + ATP = 4-phospho-L-aspartate + ADP [RHEA:23776]
Step 3 of 3: homoserine dehydrogenase (EC 1.1.1.3). Genes: SUBVAR_05697 (D1PMY2)
  L-homoserine + NADP(+) = L-aspartate 4-semialdehyde + NADPH + H(+) [RHEA:15761]

Sub-pathway: L-methionine from L-homocysteine (MetH route)
Step 1 of 1: methionine synthase (EC 2.1.1.13). Genes: SUBVAR_05498 (D1PMD8)
  (6S)-5-methyl-5,6,7,8-tetrahydrofolate + L-homocysteine = (6S)-5,6,7,8-tetrahydrofolate + L-methionine [RHEA:11172]

Sub-pathway: O-acetyl-L-homoserine from L-homoserine
Step 1 of 1: homoserine O-acetyltransferase (EC 2.3.1.31). Genes: metA (SUBVAR_05588, D1PMM5)
  L-homoserine + acetyl-CoA = O-acetyl-L-homoserine + CoA [RHEA:13701]
